# Limonene and pinene degradation - Streptomyces atratus
KEGG pathway sata00903
Organism: Streptomyces atratus (Prokaryotes > Bacteria > Actinomycetota > Streptomyces)
Genes are placed on KEGG's reference pathway by orthology. The organism may not use every step.
Only part of this genome's gene assignments is listed here.
Class: Metabolism > Metabolism of terpenoids and polyketides

Reactions
* Perillyl aldehyde => Perillic acid. Perillyl aldehyde + H2O + NAD+ <=> Perillic acid + NADH + H+ (R06366, EC 1.2.1.3). Catalysed by aldehyde dehydrogenase (NAD+): C5746_07770, C5746_09165, C5746_12870, C5746_18990, C5746_25845.
